MapMan bin: Solute transport > carrier-mediated transport > MFS superfamily > OCT family > organic cation transporter (OCT)
Species: Ananas comosus
Database: MapMan bin assignment (PLAZA 5.0)
Identifier: 24.2.2.3.2
Parent bin: Solute transport > carrier-mediated transport > MFS superfamily > OCT family

Genes assigned to this bin (5):
Aco006563 Aco007480 Aco008470 LOC109708331 LOC109713419
